Organism: Homo sapiens
Modification: phosphorylation
Evidence: text mining, prediction, high-throughput screens or automatic expansion of pathway diagrams; not curated as such by hand; the effect may be indirect

Proteins and sites reported downstream:
- CDK2: Tyr15 [REACH, Reactome, Sparser; PMID 11585773, 18794154, 25361894]
- CDK5: Tyr15 [REACH, Sparser; PMID 10896159, 24975575]

Upstream protein: CABLES1
Protein name: CDK5 and ABL1 enzyme substrate 1